Organism: Pontivivens marinum. Proteins placed by automatic annotation (unreviewed entries).

Other members. Genes: SAMN06273572_11141 (A0A2C9CW17), SAMN06273572_11142 (A0A2C9CW64), SAMN06273572_11144 (A0A2C9CWH5)

Pathway: alginate biosynthesis (glycan biosynthesis) in Pontivivens marinum.
